Purine metabolism in Neisseria dumasiana
Subsystem of 1931275.8 (emmamglass/ProbioticsAndWomensHealth), a genome-scale metabolic model of Neisseria dumasiana. It holds 76 reactions and 74 genes.
The model file names no subsystems; reactions are grouped by the subsystem or pathway that their identifiers have in BiGG, VMH, KEGG or MetaCyc, so a group may be only a fragment of its pathway.
Identifiers like nzo:SAMEA4504057_1563 are KEGG genes, often of other species, which seem to stand in for this genome's matching genes.

reaction | equation | compartment | EC | gene rule | PMID
rxn32473_c: Atp:Damp Phosphotransferase | dAMP + ATP + H+ ⇌ dADP + ADP | cytosol | 2.7.4.11, 2.7.4.3 | nzo:SAMEA4504057_1563 | -
rxn30428_c: 2'-Deoxyadenosine 5'-diphosphate:oxidized-thioredoxin | ADP + trdrd ⇌ H2O + dADP + trdox | cytosol | 1.17.4.1 | nwe:SAMEA3174300_0603 or nzo:SAMEA4504057_1181 | -
rxn35439_c: dATP:pyruvate 2-O-phosphotransferase | Phosphoenolpyruvate + H+ + dADP ⇌ Pyruvate + dATP | cytosol | 2.7.1.40 | nzo:SAMEA4504057_0210 | -
rxn35442_c: GTP:pyruvate 2-O-phosphotransferase | GDP + Phosphoenolpyruvate + H+ ⇌ Pyruvate + GTP | cytosol | 2.7.1.40 | nzo:SAMEA4504057_0210 | -
rxn35430_c: dATP:pyruvate O2-phosphotransferase | Phosphoenolpyruvate + H+ + dGDP ⇌ Pyruvate + dGTP | cytosol | 2.7.1.40 | nzo:SAMEA4504057_0210 | -
rxn32974_c: 2'-Deoxyguanosine 5'-triphosphate diphosphohydrolase | dGTP + H2O → dGMP + PPi + 2 H+ | cytosol | 3.6.1.-, 3.6.1.19 | gct:GC56T3_0826 or nzo:SAMEA4504057_2106 | -
rxn32378_c: 2'-Deoxyguanosine 5'-monophosphate phosphohydrolase | H2O + dGMP → Deoxyguanosine + Phosphate | cytosol | 3.1.3.5 | amt:Amet_0542 or nzo:SAMEA4504057_1433 or smai:EXU30_12595 or bana:BARAN1_0251 or nzo:SAMEA4504057_1901 or pjd:Pjdr2_0438 or mdv:C5Q96_06450 | -
rxn01444_c: ATP:deoxyguanosine 5'-phosphotransferase | ATP + Deoxyguanosine ⇌ ADP + H+ + dGMP | cytosol | 2.7.1.113 | nzo:SAMEA4504057_1263 | -
rxn32939_c: Dgmp Phosphotransferase | ATP + H+ + dGMP ⇌ dGDP + ADP | cytosol | 2.7.4.12, 2.7.4.8 | nzo:SAMEA4504057_1885 or btg:BTB_502p06140 | -
rxn30429_c: 2'-Deoxyguanosine 5'-diphosphate:oxidized-thioredoxin | GDP + trdrd ⇌ H2O + dGDP + trdox | cytosol | 1.17.4.1 | nwe:SAMEA3174300_0603 or nzo:SAMEA4504057_1181 | -
rxn33383_c: Dgdp Phosphotransferase | ATP + dGDP ⇌ ADP + dGTP | cytosol | 2.7.4.6 | nzo:SAMEA4504057_1282 | -
rxn01352_c: dGTP triphosphohydrolase | H2O + dGTP ⇌ Deoxyguanosine + H+ + Triphosphate | cytosol | 3.1.5.1 | nzo:SAMEA4504057_2093 | -
rxn31847_c: Dadp Phosphotransferase | ATP + dADP ⇌ ADP + dATP | cytosol | 2.7.4.6 | nzo:SAMEA4504057_1282 | -
rxn27685_c: Adenylokinase | ATP + AMP + H+ ⇌ 2 ADP | cytosol | 2.7.4.3 | nzo:SAMEA4504057_1563 | -
rxn35431_c: APS:ATP adenylyltransferase | APS + ATP → Sulfate + AppppA + H+ | cytosol | 2.7.7.53 | pho:PH1001 or pfi:PFC_04760 | -
rxn35438_c: Bis(5'-Nucleosyl)-Tetraphosphatase (Symmetrical) | H2O + AppppA ⇌ 2 ADP | cytosol | 3.6.1.41 | oih:OB1223 or nzo:SAMEA4504057_1661 | -
rxn00133_c: P1,P4-Bis(5'-Adenosyl)-Tetraphosphate Adenylohydrolase | H2O + AppppA ⇌ ATP + AMP + H+ | cytosol | 3.6.1.17, 3.6.1.61 | ttn:TTX_1445 | -
rxn35428_c: ADP:ATP adenylyltransferase | ATP + ADP → Phosphate + H+ + AppppA | cytosol | 2.7.7.53 | pho:PH1001 or pfi:PFC_04760 | -
rxn35429_c: Adenylate Cyclase, Nucleus | ATP → cAMP + PPi + H+ | cytosol | 4.6.1.1 | rca:Rcas_3177 or metu:GNH96_15220 or nzo:SAMEA4504057_0324 or arp:NIES39_E02730 or fri:FraEuI1c_6737 or pser:ABRG53_0221 or lfs:HFV01_24045 or oac:Oscil6304_5106 | -
rxn35443_c: Guanylate Cyclase, Nucleus | GTP → cGMP + PPi + H+ | cytosol | 4.6.1.1, 4.6.1.2 | rca:Rcas_3177 or metu:GNH96_15220 or nzo:SAMEA4504057_0324 or arp:NIES39_E02730 or fri:FraEuI1c_6737 or pser:ABRG53_0221 or lfs:HFV01_24045 or oac:Oscil6304_5106 | -
rxn15018_c: Amp Phosphoribohydrolase | H2O + AMP ⇌ alpha-D-Ribose 5-phosphate + Adenine | cytosol | 3.2.2.4 | xpo:XPG1_2741 | -
rxn37586_c: N-Ribosyladenine Ribohydrolase | H2O + Adenosine ⇌ Adenine + beta-D-Ribofuranose | cytosol | 3.2.2.1, 3.2.2.7 | nzo:SAMEA4504057_1122 | -
rxn38024_c: ADENPRIBOSYLTRAN-RXN | PRPP + Adenine → PPi + AMP + H+ | cytosol | 2.4.2.7, 2.4.2.8 | syf:Synpcc7942_2454 or nzo:SAMEA4504057_1886 or nzo:SAMEA4504057_0572 | -
rxn00926_c: Adenine aminohydrolase | H2O + H+ + Adenine ⇌ NH3 + HYXN | cytosol | 3.5.4.2 | acin:CBP34_04590 | -
rxn37600_c: Inosinase | H2O + Inosine ⇌ HYXN + beta-D-Ribofuranose | cytosol | 3.2.2.1, 3.2.2.2 | nzo:SAMEA4504057_1122 | -
rxn32969_c: Hypoxanthine Phosphoribosyltransferase | PRPP + HYXN → PPi + H+ + IMP | cytosol | 2.4.2.8 | nzo:SAMEA4504057_0572 | -
rxn30907_c: 5'-AMP nucleotidase | H2O + IMP ⇌ Inosine + Phosphate | cytosol | 3.1.3.5, 3.1.3.99 | amt:Amet_0542 or nzo:SAMEA4504057_1433 or smai:EXU30_12595 or bana:BARAN1_0251 or nzo:SAMEA4504057_1901 or pjd:Pjdr2_0438 or mdv:C5Q96_06450 | -
rxn27686_c: ADENYLOSUCCINATE-SYNTHASE-RXN | GTP + L-Aspartate + IMP → Phosphate + GDP + 2 H+ + Adenylosuccinate | cytosol | 6.3.4.4 | nzo:SAMEA4504057_1950 | -
rxn27708_c: 6-N-(1,2-dicarboxyethyl)AMP AMP-lyase | Adenylosuccinate ⇌ AMP + Fumarate | cytosol | 4.3.2.2 | bhm:D558_2621 or nci:NCTC10296_00688 | -
rxn35698_c: 6-N-(1,2-Dicarboxyethyl)Amp Amp-Lyase | SAICAR ⇌ Fumarate + AICAR | cytosol | 4.3.2.2 | bhm:D558_2621 or nci:NCTC10296_00688 | -
rxn27692_c: 10-Formyltetrahydrofolate:5'-phosphoribosyl-5-amino-4- | 10-Formyltetrahydrofolate + AICAR ⇌ FAICAR + Tetrahydrofolate | cytosol | 2.1.2.3 | nzo:SAMEA4504057_0705 | -
rxn32750_c: Phosphoribosylglycinamide Formyltransferase | 10-Formyltetrahydrofolate + GAR ⇌ H+ + Tetrahydrofolate + N-Formyl-GAR | cytosol | 2.1.2.2 | nzo:SAMEA4504057_0955 | -
rxn32174_c: Phosphoribosylformylglycinamidine Synthase | H2O + ATP + L-Glutamine + N-Formyl-GAR → ADP + Phosphate + L-Glutamate + H+ + 5'-Phosphoribosylformylglycinamidine | cytosol | 6.3.5.3 | nci:NCTC10296_01520 | -
rxn32851_c: Phosphoribosylformylglycinamidine Cyclo-Ligase | 5'-Phosphoribosylformylglycinamidine + ATP ⇌ ADP + Phosphate + H+ + AIR | cytosol | 6.3.3.1 | nwe:SAMEA3174300_0315 or clt:CM240_2724 | -
rxn05114_c: 5-Amino-1-(5-Phospho-D-Ribosyl)Imidazole:Carbon-Dioxide Ligase (Adp-Forming) | AIR + ATP + H2CO3 → 5-phosphoribosyl-5-carboxyaminoimidazole + ADP + Phosphate + 2 H+ | cytosol | 6.3.4.18 | nzo:SAMEA4504057_1608 | -
rxn30710_c: IMP 1,2-hydrolase (decyclizing) | FAICAR → H2O + IMP | cytosol | 2.1.2.3, 3.5.4.10 | nzo:SAMEA4504057_0705 | -
rxn27944_c: IMP dehydrogenase | H2O + NAD + IMP ⇌ NADH + H+ + XMP | cytosol | 1.1.1.205 | nzo:SAMEA4504057_2079 | -
rxn33762_c: Xanthosine 5'-Phosphate Phosphohydrolase | H2O + XMP → Xanthosine + Phosphate | cytosol | 3.1.3.5 | amt:Amet_0542 or nzo:SAMEA4504057_1433 or smai:EXU30_12595 or bana:BARAN1_0251 or nzo:SAMEA4504057_1901 or pjd:Pjdr2_0438 or mdv:C5Q96_06450 | -
rxn32246_c: RXN0-363 | H2O + Xanthosine ⇌ XAN + D-Ribose | cytosol | 3.2.2.1, 3.2.2.8 | nzo:SAMEA4504057_1122 | -
rxn33365_c: Xmp:Pyrophosphate Phosphoribosyltransferase | PRPP + XAN → PPi + H+ + XMP | cytosol | 2.4.2.22, 2.4.2.8 | nzo:SAMEA4504057_0572 or fer:FNB15_18650 | -
rxn27919_c: Gmp Synthetase | ATP + NH3 + XMP → PPi + AMP + 3 H+ + GMP | cytosol | 6.3.4.1, 6.3.5.2 | nci:NCTC10296_01613 | -
rxn30908_c: 5'-AMP nucleotidase | H2O + GMP ⇌ Phosphate + Guanosine | cytosol | 3.1.3.5 | amt:Amet_0542 or nzo:SAMEA4504057_1433 or smai:EXU30_12595 or bana:BARAN1_0251 or nzo:SAMEA4504057_1901 or pjd:Pjdr2_0438 or mdv:C5Q96_06450 | -
rxn15229_c: Guanosine ribohydrolase | H2O + Guanosine ⇌ Guanine + beta-D-Ribofuranose | cytosol | 3.2.2.1 | nzo:SAMEA4504057_1122 | -
rxn32386_c: Diphosphate 5-Phospho-Alpha-D-Ribosyltransferase | PRPP + Guanine → PPi + H+ + GMP | cytosol | 2.4.2.22, 2.4.2.7, 2.4.2.8 | syf:Synpcc7942_2454 or nzo:SAMEA4504057_1886 or nzo:SAMEA4504057_0572 or fer:FNB15_18650 | -
rxn32176_c: Guanylate Kinase | ATP + H+ + GMP ⇌ ADP + GDP | cytosol | 2.7.4.8 | nzo:SAMEA4504057_1885 or btg:BTB_502p06140 | -
rxn38134_c: GMP synthase | H2O + ATP + L-Glutamine + XMP → PPi + AMP + L-Glutamate + 3 H+ + GMP | cytosol | 6.3.5.2 | nci:NCTC10296_01613 | -
rxn33568_c: GTP diphosphohydrolase (diphosphate-forming) | H2O + GTP → GMP + PPi + 2 H+ | cytosol | 3.6.1.19, 3.6.1.8 | gct:GC56T3_0826 or nzo:SAMEA4504057_2106 | -
rxn19339_c: 2',3'-Cyclic GMP 3'-nucleotidohydrolase | 2',3'-Cyclic GMP + H2O ⇌ Gp + H+ | cytosol | 3.1.4.16 | amt:Amet_0542 | -
rxn17765_c: 3'-nucleotidase (GMP) | H2O + Gp → Guanosine + Phosphate | cytosol | 3.1.3.6 | amt:Amet_0542 | -
rxn19338_c: 2',3'-Cyclic AMP 3'-nucleotidohydrolase | 2',3'-Cyclic AMP + H2O ⇌ 3'-AMP + H+ | cytosol | 3.1.4.16 | amt:Amet_0542 | -
rxn17763_c: 3'-Adenosine monophosphate phosphohydrolase | H2O + 3'-AMP → Phosphate + Adenosine | cytosol | 3.1.3.6 | amt:Amet_0542 | -
rxn31973_c: 5'-Nucleotidase | H2O + AMP → Adenosine + Phosphate | cytosol | 3.1.3.5 | amt:Amet_0542 or nzo:SAMEA4504057_1433 or smai:EXU30_12595 or bana:BARAN1_0251 or nzo:SAMEA4504057_1901 or pjd:Pjdr2_0438 or mdv:C5Q96_06450 | -
rxn33474_c: 2'-Deoxyadenosine 5'-monophosphate phosphohydrolase | H2O + dAMP → Deoxyadenosine + Phosphate | cytosol | 3.1.3.5 | amt:Amet_0542 or nzo:SAMEA4504057_1433 or smai:EXU30_12595 or bana:BARAN1_0251 or nzo:SAMEA4504057_1901 or pjd:Pjdr2_0438 or mdv:C5Q96_06450 | -
rxn03039_c: 1-(5'-Phosphoribosyl)-5-Amino-4-Imidazolecarboxamide:Pyrophosphate Phosphoribosyltransferase | 5-Amino-4-imidazolecarboxyamide + PRPP → AICAR + PPi + H+ | cytosol | 2.4.2.7 | syf:Synpcc7942_2454 or nzo:SAMEA4504057_1886 | -
rxn05115_c: 5-carboxyamino-1-(5-phospho-D-ribosyl)imidazole carboxymutase | 5'-Phosphoribosyl-4-carboxy-5-aminoimidazole → 5-phosphoribosyl-5-carboxyaminoimidazole + H+ | cytosol | 5.4.99.18 | nzo:SAMEA4504057_1404 | -
rxn33490_c: Sulfate Adenylyltransferase | PPi + APS → ATP + Sulfate | cytosol | 2.7.7.4 | kna:B0W47_02390 or rpe:RPE_1761 or eal:EAKF1_ch3242 or nzo:SAMEA4504057_1162 or mee:DA075_27050 or sno:Snov_3279 or nzo:SAMEA4504057_1987 or pmob:HG718_01310 or taz:TREAZ_1731 | -
rxn27688_c: Adenylylsulfate Kinase | ATP + APS ⇌ ADP + 3-phosphoadenylylsulfate + H+ | cytosol | 2.7.1.25 | kna:B0W47_02390 or rpe:RPE_1761 or sno:Snov_3279 or pmob:HG718_01310 or taz:TREAZ_1731 | -
rxn37546_c: Phosphoribosylaminoimidazole-Succinocarboxamide Synthetase | L-Aspartate + ATP + 5'-Phosphoribosyl-4-carboxy-5-aminoimidazole → SAICAR + ADP + Phosphate + 2 H+ | cytosol | 6.3.2.6 | nzo:SAMEA4504057_1066 | -
rxn28100_c: Glutamine Ribosylpyrophosphate 5-Phosphate Amidotransferase | H2O + L-Glutamine + PRPP → PPi + L-Glutamate + H+ + 5-Phosphoribosylamine | cytosol | 2.4.2.14 | nzo:SAMEA4504057_1631 | -
rxn27916_c: Phosphoribosylglycinamide Synthetase | 5-Phosphoribosylamine + ATP + Glycine → GAR + ADP + Phosphate + H+ | cytosol | 6.3.4.13 | nzo:SAMEA4504057_0277 | -
rxn38233_c: 3.6.4.9-RXN | H2O + ATP → ADP + Phosphate + H+ | cytosol | 3.6.1.15, 3.6.1.3, 3.6.1.5 | sul:SYO3AOP1_1232 or nzo:SAMEA4504057_0886 or nwe:SAMEA3174300_0648 or gps:C427_1952 | -
rxn33193_c: Gtp Diphosphokinase | ATP + GTP ⇌ AMP + 2 H+ + Guanosine 5'-triphosphate,3'-diphosphate | cytosol | 2.7.6.5 | nzo:SAMEA4504057_1963 or nzo:SAMEA4504057_1883 | -
rxn33412_c: Guanosine-5'-Triphosphate,3'-Diphosphate Pyrophosphatase | Guanosine 5'-triphosphate,3'-diphosphate + H2O → Guanosine 3',5'-bis(diphosphate) + Phosphate + H+ | cytosol | 3.6.1.11, 3.6.1.40 | nzo:SAMEA4504057_1379 or tid:Thein_0147 or tav:G4V39_10830 | -
rxn33062_c: Guanosine-3',5'-bis(diphosphate) 3'-pyrophosphohydrolase | H2O + Guanosine 3',5'-bis(diphosphate) → PPi + GDP | cytosol | 3.1.7.2 | nzo:SAMEA4504057_1883 | -
rxn02020_c: P1,P4-Bis(5'-nucleosyl)-tetraphosphate nucleotidohydrolase | XppppX + H2O → H+ + XMP + XTP | cytosol | 3.6.1.17 | ttn:TTX_1445 | -
rxn01962_c: XTP pyrophosphohydrolase | XTP + H2O → XMP + PPi + 2 H+ | cytosol | 3.6.1.-, 3.6.1.19, 3.6.1.66 | gct:GC56T3_0826 or nzo:SAMEA4504057_2106 | -
rxn32324_c: Bis(5'-Nucleosyl)-Tetraphosphatase (Asymmetrical) | GppppG + H2O → GTP + H+ + GMP | cytosol | 3.6.1.17 | ttn:TTX_1445 | -
rxn33573_c: ATP:IDP phosphotransferase | ATP + IDP ⇌ ADP + ITP | cytosol | 2.7.4.6 | nzo:SAMEA4504057_1282 | -
rxn32148_c: Inosine 5'-triphosphate pyrophosphohydrolase | ITP + H2O → IMP + PPi + 2 H+ | cytosol | 3.6.1.-, 3.6.1.19, 3.6.1.8 | gct:GC56T3_0826 or nzo:SAMEA4504057_2106 | -
rxn14393_c: ATP:ADP phosphatransferase | → | several | - | nzo:SAMEA4504057_1282 | - Closed in the default model.
rxn33024_c: Gdp Phosphotransferase | ATP + GDP ⇌ ADP + GTP | cytosol | 2.7.4.6 | nzo:SAMEA4504057_1282 | -
rxn02517_c: Atp:Didp Phosphotransferase | dIDP + ATP ⇌ dITP + ADP | cytosol | 2.7.4.6 | nzo:SAMEA4504057_1282 | -
rxn02518_c: 2'-Deoxyinosine-5'-triphosphate pyrophosphohydrolase | dITP + H2O → dIMP + PPi + 2 H+ | cytosol | 3.6.1.-, 3.6.1.19 | gct:GC56T3_0826 or nzo:SAMEA4504057_2106 | -
rxn28560_c: Adp-Ribose Pyrophosphatase | ADPribose + H2O → AMP + 2 H+ + ribose-5-phosphate | cytosol | 3.6.1.-, 3.6.1.13, 3.6.1.21 | nzo:SAMEA4504057_1176 | -
rxn16356_c: Urate,Nadh:Oxygen Oxidoreductase (5-Hydroxyisourate Forming) | Urate + NADH + O2 + H+ → H2O + NAD + 5-Hydroxyisourate | cytosol | 1.14.13.113 | kgy:EHF36_08190 | -
rxn35444_c: Hydroxyisourate Hydrolase | 5-Hydroxyisourate + H2O ⇌ 5-Hydroxy-2-oxo-4-ureido-2,5-dihydro-1H-imidazole-5-carboxylate + H+ | cytosol | 3.5.2.17 | nzl:D0T92_09935 | -